# Glycine, serine and threonine metabolism - Novosphingobium capsulatum
KEGG pathway ncp00260
Organism: Novosphingobium capsulatum (Prokaryotes > Bacteria > Alphaproteobacteria > Novosphingobium)
Derived from the reference map by orthology, which does not show that the pathway is active here.
Only part of this genome's gene assignments is listed here.
Class: Metabolism > Amino acid metabolism

## Threonine biosynthesis, aspartate => homoserine => threonine (module M00018, partly present)
1. L-Aspartate => 4-Phospho-L-aspartate. ATP + L-Aspartate <=> ADP + 4-Phospho-L-aspartate (R00480, EC 2.7.2.4). Catalysed by aspartate kinase: U0041_05545.
2. 4-Phospho-L-aspartate => L-Aspartate 4-semialdehyde. Reaction R02291.
3. L-Aspartate 4-semialdehyde <=> L-Homoserine. Reaction R01773 or R01775.
4. L-Homoserine => O-Phospho-L-homoserine. ATP + L-Homoserine <=> ADP + O-Phospho-L-homoserine (R01771, EC 2.7.1.39). Catalysed by homoserine kinase type II: thrB (U0041_06535).
5. O-Phospho-L-homoserine => L-Threonine. O-Phospho-L-homoserine + H2O <=> L-Threonine + Orthophosphate (R01466, EC 4.2.3.1). Catalysed by threonine synthase: thrC (U0041_05150).

## Glycine cleavage system (module M00621, partly present)
1. Glycine + Lipoylprotein <=> [Protein]-S8-aminomethyldihydrolipoyllysine + CO2 (R03425, EC 1.4.4.2). Catalysed by glycine cleavage system P protein (glycine dehydrogenase) subunit 1: gcvPA (U0041_12335).
2. [Protein]-S8-aminomethyldihydrolipoyllysine + Tetrahydrofolate <=> Dihydrolipoylprotein + 5,10-Methylenetetrahydrofolate + Ammonia (R04125, EC 2.1.2.10). Catalysed by glycine cleavage system T protein (aminomethyltransferase): gcvT (U0041_12345).
3. Dihydrolipoylprotein => Lipoylprotein. Dihydrolipoylprotein + NAD+ <=> Lipoylprotein + NADH + H+ (R03815, EC 1.8.1.4). Catalysed by dihydrolipoyl dehydrogenase: lpdA (U0041_07250), lpdA (U0041_13050).
4. From the substrate of step 2: Glycine + Tetrahydrofolate => Ammonia + 5,10-Methylenetetrahydrofolate. Glycine + Tetrahydrofolate + NAD+ <=> 5,10-Methylenetetrahydrofolate + Ammonia + CO2 + NADH + H+ (R01221, EC 1.4.1.27). Catalysed by glycine cleavage system P protein (glycine dehydrogenase) subunit 1: gcvPA; dihydrolipoyl dehydrogenase: lpdA; glycine cleavage system T protein (aminomethyltransferase): gcvT; glycine cleavage system H protein: gcvH (U0041_12340).

## Serine biosynthesis, glycerate-3P => serine (module M00020, partly present)
1. 3-Phospho-D-glycerate <=> 3-Phosphonooxypyruvate. 3-Phospho-D-glycerate + NAD+ <=> 3-Phosphonooxypyruvate + NADH + H+ (R01513, EC 1.1.1.95). Catalysed by D-3-phosphoglycerate dehydrogenase / 2-oxoglutarate reductase: serA (U0041_05315).
2. 3-Phosphonooxypyruvate <=> O-Phospho-L-serine. Reaction R04173.
3. O-Phospho-L-serine => L-Serine. O-Phospho-L-serine + H2O <=> L-Serine + Orthophosphate (R00582, EC 3.1.3.3). Catalysed by phosphoserine phosphatase: serB (U0041_14160).

## Further reactions
Glycine <=> L-Serine. 5,10-Methylenetetrahydrofolate + Glycine + H2O <=> Tetrahydrofolate + L-Serine (R00945, EC 2.1.2.1). Catalysed by glycine hydroxymethyltransferase: glyA (U0041_14080).
Choline => Betaine aldehyde. Choline + Acceptor <=> Betaine aldehyde + Reduced acceptor (R01025, EC 1.1.99.1). Catalysed by choline dehydrogenase: betA (U0041_03630).
Glycine => 5-Aminolevulinate. Succinyl-CoA + Glycine <=> 5-Aminolevulinate + CoA + CO2 (R00830, EC 2.3.1.37). Catalysed by 5-aminolevulinate synthase: hemA (U0041_12570), hemA (U0041_19805).
L-Serine => L-Tryptophan. L-Serine + Indoleglycerol phosphate <=> L-Tryptophan + D-Glyceraldehyde 3-phosphate + H2O (R02722, EC 4.2.1.20). Catalysed by tryptophan synthase alpha chain: trpA (U0041_15270).
2-Phospho-D-glycerate <=> 3-Phospho-D-glycerate (R01518, EC 5.4.2.11). Catalysed by 2,3-bisphosphoglycerate-dependent phosphoglycerate mutase: gpmA (U0041_01165).
